Glycine biosynthesis in Microvirga aerophila

Class: Amino-acid biosynthesis. Proteins placed by automatic annotation (unreviewed entries).

Sub-pathway: glycine from L-serine
Step 1 of 1: glycine hydroxymethyltransferase (EC 2.1.2.1). Genes: glyA (MAE02_47400, A0A512BYL3)
  (6R)-5,10-methylene-5,6,7,8-tetrahydrofolate + glycine + H2O = (6S)-5,6,7,8-tetrahydrofolate + L-serine [RHEA:15481]
